Amino acid metabolism > biosynthesis > glutamate family > glutamate-derived amino acids > proline > alternative pathway > ornithine aminotransferase
Carpinus fangiana, MapMan bin assignment (PLAZA 5.0)

Identifier: 4.1.1.1.4.2.2
Parent bin: Amino acid metabolism > biosynthesis > glutamate family > glutamate-derived amino acids > proline > alternative pathway

Genes assigned to this bin (2):
- Cfa000923
- Cfa027217
